CMP-3-deoxy-D-manno-octulosonate biosynthesis in Dyella marensis

Class: Nucleotide-sugar biosynthesis. Proteins placed by automatic annotation (unreviewed entries).

Sub-pathway: CMP-3-deoxy-D-manno-octulosonate from 3-deoxy-D-manno-octulosonate and CTP
Step 1 of 1: 3-deoxy-manno-octulosonate cytidylyltransferase (EC 2.7.7.38). Genes: kdsB (SAMN02799615_00924, A0A1I2A4Y8)
  3-deoxy-alpha-D-manno-oct-2-ulosonate + CTP = CMP-3-deoxy-beta-D-manno-octulosonate + diphosphate [RHEA:23448]
